One subsystem of AGORA2 Corynebacterium pseudogenitalium ATCC 33035, a genome-scale metabolic model of Corynebacterium pseudogenitalium ATCC 33035, version 2.01: 18 reactions and 6 genes.

reaction | equation | compartment | EC | gene rule | PMID
Hydrolysis of L-alanyl-L-aspartate | L-alanyl-L-aspartate + Water ⇌ L-alanine + L-aspartate | cytosol | 3.4.11.23 | (HMPREF0305_RS01355 or HMPREF0305_RS09040) or HMPREF0305_RS06810 or HMPREF0305_RS08145 or (HMPREF0305_RS05655 or HMPREF0305_RS11120) | -
Hydrolysis of L-alanyl-L-glutamine | L-alanyl-L-glutamine + Water ⇌ L-alanine + L-glutamine | cytosol | 3.4.11.23 | (HMPREF0305_RS01355 or HMPREF0305_RS09040) or HMPREF0305_RS06810 or HMPREF0305_RS08145 or (HMPREF0305_RS05655 or HMPREF0305_RS11120) | -
Hydrolysis of L-alanyl-L-glutamate | L-alanyl-L-glutamate + Water ⇌ L-alanine + L-glutamate | cytosol | 3.4.11.23 | (HMPREF0305_RS09040 or HMPREF0305_RS01355) or HMPREF0305_RS06810 or HMPREF0305_RS08145 or (HMPREF0305_RS11120 or HMPREF0305_RS05655) | -
Hydrolysis of L-alanylglycine | L-alanylglycine + Water ⇌ L-alanine + Glycine | cytosol | 3.4.11.23 | (HMPREF0305_RS01355 or HMPREF0305_RS09040) or HMPREF0305_RS06810 or HMPREF0305_RS08145 or (HMPREF0305_RS11120 or HMPREF0305_RS05655) | -
Hydrolysis of L-alanyl-L-histidine | L-alanyl-L-histidine + Water ⇌ L-alanine + L-histidine | cytosol | 3.4.11.23 | (HMPREF0305_RS01355 or HMPREF0305_RS09040) or HMPREF0305_RS06810 or HMPREF0305_RS08145 or (HMPREF0305_RS05655 or HMPREF0305_RS11120) | -
Hydrolysis of L-alanyl-L-leucine | L-alanyl-L-leucine + Water ⇌ L-alanine + L-leucine | cytosol | 3.4.11.23 | (HMPREF0305_RS09040 or HMPREF0305_RS01355) or HMPREF0305_RS06810 or HMPREF0305_RS08145 or (HMPREF0305_RS05655 or HMPREF0305_RS11120) | -
Hydrolysis of L-alanyl-L-threonine | L-alanyl-L-threonine + Water ⇌ L-alanine + L-threonine | cytosol | 3.4.11.23 | (HMPREF0305_RS09040 or HMPREF0305_RS01355) or HMPREF0305_RS06810 or HMPREF0305_RS08145 or (HMPREF0305_RS05655 or HMPREF0305_RS11120) | -
Hydrolysis of L-methionyl-L-alanine | Water + L-methionyl-L-alanine ⇌ L-alanine + L-methionine | cytosol | 3.4.11.23 | (HMPREF0305_RS01355 or HMPREF0305_RS09040) or HMPREF0305_RS06810 or HMPREF0305_RS08145 or (HMPREF0305_RS05655 or HMPREF0305_RS11120) | -
Hydrolysis of Glycyl-L-methionine | Glycyl-L-methionine + Water ⇌ Glycine + L-methionine | cytosol | 3.4.11.23 | (HMPREF0305_RS09040 or HMPREF0305_RS01355) or HMPREF0305_RS06810 or HMPREF0305_RS08145 or (HMPREF0305_RS11120 or HMPREF0305_RS05655) | -
Hydrolysis of Glycyl-L-asparagine | Glycyl-L-asparagine + Water ⇌ L-asparagine + Glycine | cytosol | 3.4.11.23 | (HMPREF0305_RS09040 or HMPREF0305_RS01355) or HMPREF0305_RS06810 or HMPREF0305_RS08145 or (HMPREF0305_RS11120 or HMPREF0305_RS05655) | -
Hydrolysis of Glycyl-L-aspartate | Glycyl-L-aspartate + Water ⇌ L-aspartate + Glycine | cytosol | 3.4.11.23 | (HMPREF0305_RS01355 or HMPREF0305_RS09040) or HMPREF0305_RS06810 or HMPREF0305_RS08145 or (HMPREF0305_RS05655 or HMPREF0305_RS11120) | -
Hydrolysis of Glycyl-L-glutamine | Glycyl-L-glutamine + Water ⇌ L-glutamine + Glycine | cytosol | 3.4.11.23 | (HMPREF0305_RS09040 or HMPREF0305_RS01355) or HMPREF0305_RS06810 or HMPREF0305_RS08145 or (HMPREF0305_RS11120 or HMPREF0305_RS05655) | -
Hydrolysis of Glycyl-L-glutamate | Glycyl-L-glutamate + Water ⇌ L-glutamate + Glycine | cytosol | 3.4.11.23 | (HMPREF0305_RS09040 or HMPREF0305_RS01355) or HMPREF0305_RS06810 or HMPREF0305_RS08145 or (HMPREF0305_RS05655 or HMPREF0305_RS11120) | -
Hydrolysis of Glycylleucine | Glycylleucine + Water ⇌ Glycine + L-leucine | cytosol | 3.4.11.2 | (HMPREF0305_RS01355 or HMPREF0305_RS09040) or HMPREF0305_RS06810 or HMPREF0305_RS08145 or (HMPREF0305_RS11120 or HMPREF0305_RS05655) | -
Hydrolysis of Glycylphenylalanine | Glycylphenylalanine + Water ⇌ Glycine + L-phenylalanine | cytosol | 3.4.11.2 | (HMPREF0305_RS01355 or HMPREF0305_RS09040) or HMPREF0305_RS06810 or HMPREF0305_RS08145 or (HMPREF0305_RS05655 or HMPREF0305_RS11120) | -
Hydrolysis of Prolylglycine | Glycylproline + Water ⇌ Glycine + L-proline | cytosol | 3.4.13.18 | (HMPREF0305_RS09040 or HMPREF0305_RS01355) or HMPREF0305_RS06810 or HMPREF0305_RS08145 or (HMPREF0305_RS11120 or HMPREF0305_RS05655) | -
Hydrolysis of Glycyl-L-tyrosine | Glycyl-L-tyrosine + Water ⇌ Glycine + L-tyrosine | cytosol | 3.4.11.23 | (HMPREF0305_RS01355 or HMPREF0305_RS09040) or HMPREF0305_RS06810 or HMPREF0305_RS08145 or (HMPREF0305_RS05655 or HMPREF0305_RS11120) | -
Gly-Cys aminopeptidase | Gly-Cys + Water → L-cysteine + Glycine | cytosol | - | (HMPREF0305_RS01355 or HMPREF0305_RS09040) or HMPREF0305_RS06810 or HMPREF0305_RS08145 or (HMPREF0305_RS11120 or HMPREF0305_RS05655) | -

Genes: HMPREF0305_RS01355, HMPREF0305_RS09040, HMPREF0305_RS06810, HMPREF0305_RS08145, HMPREF0305_RS05655, HMPREF0305_RS11120

Subsystem: Peptide metabolism